# Predicted complex EPM2AIP1-KIF20A-MAD1L1-MAD2L1BP and others
Organism: Homo sapiens
Complex Portal accession: CPX-16692

Components:
1. KIF20A (Kinesin-like protein KIF20A, UniProt O95235)
2. TPR (Nucleoprotein TPR, UniProt P12270)
3. MAD2L1BP (MAD2L1-binding protein, UniProt Q15013)
4. EPM2AIP1 (EPM2A-interacting protein 1, UniProt Q7L775)
5. PYROXD1 (tRNA ligase complex-associated NAD(P)H dehydrogenase PYROXD1, UniProt Q8WU10)
6. MAD1L1 (Mitotic spindle assembly checkpoint protein MAD1, UniProt Q9Y6D9)

hu.MAP: huMAP3_01908.1
Evidence: machine learning method evidence used in automatic assertion (ECO:0008004)